Organism: Brassica oleracea var. capitata
Source: Boleracea_capitataCyc enzyme list, placed on PMN pathways by enzyme name (computationally predicted pathway/genome database)

Steps:
1. L-glutamate + glyoxylate <=> 2-oxoglutarate + glycine (EC 2.6.1.4)
   enzyme: glycine transaminase, encoded by Bol042574, Bol019322, Bol033016
2. glyoxylate + L-serine <=> glycine + hydroxypyruvate (EC 2.6.1.45)
   enzyme: serine-glyoxylate aminotransferase, encoded by Bol042574, Bol019322
3. L-threonine <=> glycine + acetaldehyde (EC 4.1.2.48, 4.1.2.5)
   enzyme: threonine aldolase, encoded by Bol021076, Bol041227
4. L-serine + a tetrahydrofolate <=> glycine + a 5,10-methylenetetrahydrofolate + H2O (EC 2.1.2.1)
   enzyme: 5,10-methylenetetrahydrofolate:glycine hydroxymethyltransferase, encoded by Bol017903, Bol033425, Bol032744, Bol017487, Bol009704, Bol018587, Bol016141, Bol028878

Genes (13): Bol042574, Bol019322, Bol033016, Bol021076, Bol041227, Bol017903, Bol033425, Bol032744, Bol017487, Bol009704, Bol018587, Bol016141, Bol028878

This is the pathway glycine biosynthesis

Identifier: GLYSYN2-PWY
Pathway class: Glycine Biosynthesis
Linked pathways: L-threonine -> L-threonine biosynthesis; L-serine -> L-serine biosynthesis I
Evidence in the reference record: computational

Summary (from the reference record of this pathway):
In plants, glycine can be generated from at least three routes. One involves serine hydroxymethyltransferase. Serine hydroxymethyltransferase catalyzes a reversible reaction, the interconversion of serine and glycine. The reaction equilibrium slightly favors glycine production. In leaves, during photorespiration when the high concentration of glycine is produced, the reaction is driven towards serine biosynthesis. In roots and other non-photorespiratory tissues, the enzyme more likely contributes to glycine biosynthesis. The Arabidopsis genome has at least five predicted serine hydroxymethyltransferase genes. Two of them have mitochondrial targeting signals, and the other three don't have any organelle targeting signals and probably cytosolic[PMID 10806255]. However, their molecular functions and in vivo roles remain to be characterized. Another route of glycine biosynthesis is via threonine aldolase, which converts threonine to glycine and acetaldehyde. There are two genes in Arabidopsis encoding functional threonine aldolase. Knock-out mutants of THA1 have a 50-fold buildup of threonine and a 50% decrease of glycine content in seedlings. Knock-out mutants of THA2 is lethal. The THA2 mutant can be rescued by overproduction of threonine deaminase, another route of threonine degradation, indicating that over-accumulation of threonine rather than the decrease of glycine causes the lethal phenotype. It also indicates that glycine production via the threonine aldolase route is not essential in Arabidopsis[PMID 17172352]. Glycine can also be produced from glyoxylate by glyoxylate aminotransferase. There are at least two distinct types of glyoxylate aminotransferase activities in plants. One has primarily serine:glyoxylate aminotransferase activity, the other exhibits primarily glutamate:glyoxylate aminotransferase activity. In Arabidopsis, a single gene, AGT1, encodes the former enzyme, whereas two genes AOAT1 (GGAT1) and AOAT2 (GGAT2) are responsible for the later enzyme activity. Mutations of AGT1 or AOAT1 indicate that both genes are important for photorespiration in the peroxisome[PMID 11309139, 12631323].
